Riboflavin metabolism in unclassified Clostridiales 2 (metagenomic species pangenome msp_1873)
Subsystem of Gut microbiome atlas model msp_1873, a genome-scale metabolic model of unclassified Clostridiales 2 (metagenomic species pangenome msp_1873). It holds 5 reactions.
The model file names no subsystems; reactions are grouped by the subsystem or pathway that their identifiers have in BiGG, VMH, KEGG or MetaCyc, so a group may be only a fragment of its pathway.

reaction | equation | compartment | EC | gene rule | PMID
pyrimidine phosphatase | H2O + 5-Amino-6--5-phosphoribitylaminouracil -> Phosphate + H+ + 4--1-D-Ribitylamino-5-aminouracil | cytosol | 3.1.3.- | - | -
FAD nucleotidohydrolase | AMP + FMN -> H2O + FAD | cytosol | 3.6.1.9, 3.6.1.18 | - | -
ATP:FMN adenylyltransferase | ATP + FMN -> PPi + FAD | cytosol | 2.7.7.2 | - | -
Riboflavin-5-phosphate phosphohydrolase (acid optimum) | H2O + FMN -> Phosphate + H+ + Riboflavin | cytosol | 3.1.3.2 | - | -
ATP:riboflavin 5'-phosphotransferase | ATP + Riboflavin -> ADP + FMN | cytosol | 2.7.1.26 | - | -